# RNA biosynthesis > RNA polymerase III-dependent transcription > regulatory protein (MAF1)

Organism: Secale cereale
Source: MapMan bin assignment (PLAZA 5.0)

Genes assigned to this bin (1):
- GWHGASIY013062

Identifier: 15.4.7
Parent bin: RNA biosynthesis > RNA polymerase III-dependent transcription
